Limonene and pinene degradation in Peptacetobacter hominis
Subsystem of 2518162.3 (emmamglass/ProbioticsAndWomensHealth), a genome-scale metabolic model of Peptacetobacter hominis. It holds 3 reactions and 4 genes.
The model file names no subsystems; reactions are grouped by the subsystem or pathway that their identifiers have in BiGG, VMH, KEGG or MetaCyc, so a group may be only a fragment of its pathway.
The model names genes by KEGG entries, such as phx:KGNDJEFE_01720. These are probably homologs, not this organism's own genes.

1. Perillyl-alcohol:NAD+ oxidoreductase, EC 1.1.1.144
   Perillyl alcohol + NAD ⇌ Perillaldehyde + NADH + H+  (cytosol)
   Genes: ag:AAC25032

2. Aldehyde:NAD+ oxidoreductase, EC 1.2.1.3
   Perillaldehyde + H2O + NAD ⇌ Perillic acid + NADH + 2 H+  (cytosol)
   Genes: phx:KGNDJEFE_01720

3. 4-isopropenyl-7-methyloxepan-2-one lactonohydrolase, EC 3.1.1.83
   (4S,7R)-4-Isopropenyl-7-methyl-2-oxo-oxepanone + H2O → (3S)-6-Hydroxy-3-isopropenyl-heptanoate + H+  (cytosol)
   Genes: lmoi:VV02_08280 or lmoi:VV02_16325

Genes: phx:KGNDJEFE_01720, ag:AAC25032, lmoi:VV02_08280, lmoi:VV02_16325